# Calcium signaling pathway - Nestor notabilis (Kea)
KEGG pathway nnt04020
Organism: Nestor notabilis (Kea) (Eukaryotes > Animals > Birds > Psittaciformes)
Genes are placed on KEGG's reference pathway by orthology. The organism may not use every step.
Class: Environmental Information Processing > Signal transduction

Interactions and regulation (reference wiring, genes placed by orthology)
SLC8A1/104403526 [SLC8A] is linked to Sodium cation and Calcium cation (relation type not given).
Calcium cation is linked to PLCD4/104408069 [PLCD]/104409683 [PLCD] and MCU (relation type not given).
PLCD4/104408069 [PLCD]/104409683 [PLCD] is linked to ITPR1/ITPR3/104401715 [ITPR2] via D-myo-Inositol 1,4,5-trisphosphate.
PLCD4/104408069 [PLCD]/104409683 [PLCD] is linked to 104408442 [PRKCA]/104405779 [PRKCB] via Diacylglycerol.
ITPR1/ITPR3/104401715 [ITPR2] is linked to Calcium cation (relation type not given).
104408442 [PRKCA]/104405779 [PRKCB] is linked to Calcium cation (relation type not given).
CHRM3 group (CHRM3, CHRM5, DRD1, HRH2, HTR4, HTR6, ADORA2A, ADORA2B, DRD5, 104408574 [ADRB2], 104404229 [HRH2], 104404168 [HTR5], 104412422 [HTR5], 104401069 [HTR7], 104406226 [HTR7], 104401391 [DRD5], 104405828 [DRD5]) activates GNAS.
GNAS activates ADCY1/ADCY2/ADCY7.
ADCY1/ADCY2/ADCY7 is linked to 104409789 [PKA] via 3',5'-Cyclic AMP.
104409789 [PKA] inhibits PLN by phosphorylation.
PLN inhibits ATP2A2/104409969 [ATP2A].
ATP2A2/104409969 [ATP2A] is linked to Calcium cation (relation type not given).
104404524 [ATP2B]/104409805 [ATP2B]/104412090 [ATP2B] is linked to Calcium cation (relation type not given).
STIM1/STIM2 activates ORAI1/ORAI2.
ORAI1/ORAI2 is linked to Calcium cation (relation type not given).
SLN inhibits ATP2A2/104409969 [ATP2A].
The complex of VDAC1/VDAC2/VDAC3 + PPIF + 104400788 [SLC25A4S]/104401806 [SLC25A4S]/104403251 [SLC25A4S] is linked to Calcium cation (relation type not given).
TNNC1 is linked to Calcium cation (relation type not given).
CACNA1D/CACNA1S/104410749 [CACNA1C] is linked to Calcium cation (relation type not given).
CACNA1D/CACNA1S/104410749 [CACNA1C] activates RYR3.
RYR3 is linked to Calcium cation (relation type not given).
104406789 [CACNA1B]/104404787 [CACNA1E] is linked to Calcium cation (relation type not given).
CACNA1G/104413692 [CACNA1H] is linked to Calcium cation (relation type not given).
CHRNA7 group (CHRNA7, GRIN1, GRIN2A, GRIN2B, GRIN3A, P2RX1, P2RX4, P2RX6, 104410587 [CHRNA7], 104410742 [GRIN2C], 104404539 [P2RX5]) is linked to Calcium cation (relation type not given).
PHKG1/PHKA2/104401633 [PHKA_B] binds CALML4 group (CALML4, 104401120 [CALM], 104403064 [CALM], 104412744 [CALM]).
CALML4 group activates MYLK group (MYLK, MYLK3, 104405076 [MYLK], 104412795 [MYLK]), PDE1C/PDE1A and ADCY1.
CALML4 group is linked to Calcium cation (relation type not given).
CALML4 group binds NOS1/104407941 [NOS2].
PPP3CB/104402580 [PPP3C]/104404202 [PPP3C] binds CALML4 group.
PPP3CB/104402580 [PPP3C]/104404202 [PPP3C] activates NFATC1/NFATC2/NFATC3 and TFEB by dephosphorylation.
CAMK1G group (CAMK1G, CAMK2D, CAMK4, 104402169 [CAMK2], 104412815 [CAMK2], 104404861 [CAMK4]) binds CALML4 group.
TGFA group (TGFA, PDGFA, PDGFB, PDGFD, PDGFC, FGF1, FGF20, FGF8, FGF16, FGF6, FGF3, FGF23, VEGFA, VEGFC, VEGFD, NGF, GDNF, 104401254 [FGF2], 104401387 [FGF], 104405205 [FGF], 104409459 [HGF], 104413192 [MST1]) activates PDGFRA group (PDGFRA, PDGFRB, FGFR2, FGFR3, FLT1, FLT4, KDR, NTRK3, MET, RET, 104410404 [FGFR4], 104407420 [FLT1]).
PDGFRA group activates PLCG2/104405992 [PLCG1]/104412289 [PLCG1].
PLCG2/104405992 [PLCG1]/104412289 [PLCG1] is linked to ITPR1/ITPR3/104401715 [ITPR2] via D-myo-Inositol 1,4,5-trisphosphate.
PLCG2/104405992 [PLCG1]/104412289 [PLCG1] is linked to 104408442 [PRKCA]/104405779 [PRKCB] via Diacylglycerol.
F2R group (F2R, CHRM2, CHRM3, ADRA1A, ADRA1B, ADRA1D, HRH1, HTR2A, HTR2B, HTR2C, AGTR1, GRPR, CCKAR, CXCR4, EDNRA, NTSR1, TACR1, TACR2, TACR3, OXTR, LHCGR, PTGFR, TBXA2R, PTAFR, TRHR, CYSLTR1, CYSLTR2, GRM1, GRM5, 104405765 [BDKRB2], 104404656 [EDNRB], 104413326 [EDNRB], 104400225 [TRHR]) activates GNAQ/104406567 [GNA11]/104404153 [GNA14].
GNAQ/104406567 [GNA11]/104404153 [GNA14] activates PLCB4/PLCB2/104408755 [PLCB].
PLCB4/PLCB2/104408755 [PLCB] is linked to ITPR1/ITPR3/104401715 [ITPR2] via D-myo-Inositol 1,4,5-trisphosphate.
PLCB4/PLCB2/104408755 [PLCB] is linked to 104408442 [PRKCA]/104405779 [PRKCB] via Diacylglycerol.
PLCE1 is linked to ITPR1/ITPR3/104401715 [ITPR2] via D-myo-Inositol 1,4,5-trisphosphate.
PLCE1 is linked to 104408442 [PRKCA]/104405779 [PRKCB] via Diacylglycerol.
PLCE1 is linked to 3',5'-Cyclic AMP (relation type not given).
104402627 [CASQ2] binds the complex of TRDN + ASPH + RYR3.
PTK2B is linked to Calcium cation (relation type not given).
CD38 is linked to RYR3 via Cyclic ADP-ribose.
CD38 is linked to ATP and NADH (relation type not given).
CD38 is linked to TPCN1/TPCN2 via Nicotinic acid adenine dinucleotide phosphate.
TPCN1/TPCN2 is linked to Calcium cation (relation type not given).
1-Phosphatidyl-1D-myo-inositol 3,5-bisphosphate is linked to TPCN1/TPCN2 and MCOLN2/MCOLN3/104409034 [MCOLN1] (relation type not given).
MCOLN2/MCOLN3/104409034 [MCOLN1] is linked to Calcium cation (relation type not given).
ITPKA is linked to Calcium cation (relation type not given).

Genes
104403526: sodium/calcium exchanger 1 isoform X1 [K05849]
SLC8A1 (104406315): sodium/calcium exchanger 1 [K05849]
104404524: plasma membrane calcium-transporting ATPase 4-like isoform X1 [K05850; EC 7.2.2.10]
104409805: LOW QUALITY PROTEIN: plasma membrane calcium-transporting ATPase 2-like [K05850; EC 7.2.2.10]
104412090: plasma membrane calcium-transporting ATPase 1 [K05850; EC 7.2.2.10]
CHRM3 (104402421): muscarinic acetylcholine receptor M3 [K04131]
CHRM5 (104401222): muscarinic acetylcholine receptor M5 [K04133]
ADORA2A (104412260): adenosine receptor A2a [K04266]
ADORA2B (104410437): adenosine receptor A2b [K04267]
104408574: beta-2 adrenergic receptor-like [K04142]
DRD1 (104400937): D(1A) dopamine receptor [K04144]
104401391: D(1) dopamine receptor-like [K05840]
104405828: D(1C) dopamine receptor-like [K05840]
DRD5 (104410950): D(1B) dopamine receptor [K05840]
104404229: histamine H2 receptor-like [K04150]
HRH2 (104408505): histamine H2 receptor [K04150]
HTR4 (104404368): 5-hydroxytryptamine receptor 4 [K04160]
104404168: LOW QUALITY PROTEIN: 5-hydroxytryptamine receptor 5A-like [K04161]
104412422: 5-hydroxytryptamine receptor 5A-like [K04161]
HTR6 (104401851): 5-hydroxytryptamine receptor 6 [K04162]
104401069: 5-hydroxytryptamine receptor 7-like [K04163]
104406226: 5-hydroxytryptamine receptor 7-like [K04163]
GNAS (104408591): guanine nucleotide-binding protein G(s) subunit alpha isoform X1 [K04632]
ADCY1 (104406517): adenylate cyclase type 1 [K08041; EC 4.6.1.1]
ADCY2 (104405117): adenylate cyclase type 2 [K08042; EC 4.6.1.1]
ADCY7 (104406202): adenylate cyclase type 7 [K08047; EC 4.6.1.1]
104409789: cAMP-dependent protein kinase catalytic subunit beta [K04345; EC 2.7.11.11]
PLN (104401378): cardiac phospholamban [K05852]
SLN (104412380): sarcolipin [K22642]
ATP2A2 (104409560): sarcoplasmic/endoplasmic reticulum calcium ATPase 2 [K05853; EC 7.2.2.10]
104409969: sarcoplasmic/endoplasmic reticulum calcium ATPase 3 [K05853; EC 7.2.2.10]
STIM1 (104410923): stromal interaction molecule 1 [K16059]
STIM2 (104411306): stromal interaction molecule 2 [K18196]
ORAI1 (104411079): calcium release-activated calcium channel protein 1 [K16056]
ORAI2 (104400897): protein orai-2 [K16057]
104410749: LOW QUALITY PROTEIN: voltage-dependent L-type calcium channel subunit alpha-1C-like [K04850]
CACNA1D (104405060): voltage-dependent L-type calcium channel subunit alpha-1D [K04851]
CACNA1S (104413454): voltage-dependent L-type calcium channel subunit alpha-1S [K04857]
104406789: LOW QUALITY PROTEIN: voltage-dependent N-type calcium channel subunit alpha-1B-like [K04849]
104404787: LOW QUALITY PROTEIN: voltage-dependent R-type calcium channel subunit alpha-1E-like [K04852]
CACNA1G (104406161): voltage-dependent T-type calcium channel subunit alpha-1G [K04854]
104413692: LOW QUALITY PROTEIN: voltage-dependent T-type calcium channel subunit alpha-1H-like [K04855]
CHRNA7 (104402069): neuronal acetylcholine receptor subunit alpha-7 [K04809]
104410587: neuronal acetylcholine receptor subunit alpha-7-like [K04809]
GRIN1 (104402187): glutamate receptor ionotropic, NMDA 1 [K05208]
GRIN2A (104405907): glutamate receptor ionotropic, NMDA 2A [K05209]
GRIN2B (104410957): glutamate receptor ionotropic, NMDA 2B [K05210]
104410742: LOW QUALITY PROTEIN: glutamate receptor ionotropic, NMDA 2C-like [K05211]
GRIN3A (104403099): glutamate receptor ionotropic, NMDA 3A [K05213]
P2RX1 (104402740): P2X purinoceptor 1 [K05215]
P2RX4 (104408160): P2X purinoceptor 4 [K05218]
104404539: P2X purinoceptor 5-like [K05219]
P2RX6 (104407237): P2X purinoceptor 6 [K05221]
RYR3 (104408676): ryanodine receptor 3 [K04963]
TRDN (104409555): triadin [K23449]
104402627: calsequestrin-2 [K23445]
ASPH (104405881): aspartyl/asparaginyl beta-hydroxylase [K00476; EC 1.14.11.16]
CYSLTR1 (104403917): cysteinyl leukotriene receptor 1 [K04322]
CYSLTR2 (104404090): cysteinyl leukotriene receptor 2 [K04323]
CHRM2 (104413158): muscarinic acetylcholine receptor M2 [K04130]
ADRA1A (104407244): alpha-1A adrenergic receptor [K04135]
ADRA1B (104401001): alpha-1B adrenergic receptor [K04136]
ADRA1D (104406735): LOW QUALITY PROTEIN: alpha-1D adrenergic receptor [K04137]
AGTR1 (104401211): type-1 angiotensin II receptor [K04166]
EDNRA (104412099): endothelin-1 receptor [K04197]
104404656: endothelin B receptor-like [K04198]
104413326: endothelin B receptor [K04198]
F2R (104406961): proteinase-activated receptor 1 [K03914]
GRM1 (104405018): metabotropic glutamate receptor 1 [K04603]
GRM5 (104401698): metabotropic glutamate receptor 5 [K04604]
GRPR (104409843): gastrin-releasing peptide receptor [K04169]
HRH1 (104399880): histamine H1 receptor [K04149]
HTR2A (104402385): 5-hydroxytryptamine receptor 2A [K04157]
HTR2B (104405037): 5-hydroxytryptamine receptor 2B [K04157]
HTR2C (104406204): 5-hydroxytryptamine receptor 2C isoform X1 [K04157]
LHCGR (104402751): LOW QUALITY PROTEIN: lutropin-choriogonadotropic hormone receptor [K04248]
NTSR1 (104409907): neurotensin receptor type 1 [K04211]
OXTR (104401339): oxytocin receptor [K04229]
PTAFR (104410973): platelet-activating factor receptor [K04279]
PTGFR (104405795): prostaglandin F2-alpha receptor isoform X1 [K04262]
104405765: B2 bradykinin receptor-like [K03916]
TACR1 (104404348): substance-P receptor [K04222]
TACR2 (104409892): substance-K receptor [K04223]
TACR3 (104405518): neuromedin-K receptor [K04224]
TBXA2R (104408293): thromboxane A2 receptor [K04264]
104400225: thyrotropin-releasing hormone receptor-like [K04282]
TRHR (104411948): thyrotropin-releasing hormone receptor [K04282]
CCKAR (104404965): cholecystokinin receptor type A [K04194]
CXCR4 (104405428): C-X-C chemokine receptor type 4 [K04189]
GNAQ (104402875): guanine nucleotide-binding protein G(q) subunit alpha [K04634]
104406567: guanine nucleotide-binding protein subunit alpha-11 isoform X1 [K04635]
104404153: LOW QUALITY PROTEIN: guanine nucleotide-binding protein subunit alpha-14-like [K04636]
TGFA (104402574): protransforming growth factor alpha [K08774]
PDGFA (104401729): platelet-derived growth factor subunit A [K04359]
PDGFB (104404911): LOW QUALITY PROTEIN: platelet-derived growth factor subunit B [K17386]
PDGFD (104408848): platelet-derived growth factor D [K05450]
PDGFC (104410372): platelet-derived growth factor C [K05450]
FGF1 (104408101): fibroblast growth factor 1 isoform X1 [K18496]
104401254: fibroblast growth factor 2-like [K18497]
FGF20 (104399345): fibroblast growth factor 20 [K04358]
104401387: fibroblast growth factor 10-like [K04358]
FGF8 (104402600): fibroblast growth factor 8 [K04358]
104405205: fibroblast growth factor 9 [K04358]
FGF16 (104409010): fibroblast growth factor 16 [K04358]
FGF6 (104409260): fibroblast growth factor 6 [K04358]
FGF3 (104412481): fibroblast growth factor 3 [K04358]
FGF23 (104409455): fibroblast growth factor 23 [K22428]
VEGFA (104404672): vascular endothelial growth factor A [K05448]
VEGFC (104400737): vascular endothelial growth factor C [K05449]
VEGFD (104402582): vascular endothelial growth factor D [K05449]
NGF (104402506): beta-nerve growth factor [K02582]
104409459: hepatocyte growth factor-like [K05460]
104413192: LOW QUALITY PROTEIN: hepatocyte growth factor-like protein [K23441]
GDNF (104413377): glial cell line-derived neurotrophic factor isoform X1 [K05452]
PDGFRA (104404822): platelet-derived growth factor receptor alpha [K04363; EC 2.7.10.1]
PDGFRB (104413057): platelet-derived growth factor receptor beta [K05089; EC 2.7.10.1]
FGFR2 (104399076): fibroblast growth factor receptor 2 [K05093; EC 2.7.10.1]
FGFR3 (104403452): fibroblast growth factor receptor 3 [K05094; EC 2.7.10.1]
104410404: fibroblast growth factor receptor 4 [K05095; EC 2.7.10.1]
104407420: LOW QUALITY PROTEIN: vascular endothelial growth factor receptor kdr-like [K05096; EC 2.7.10.1]
FLT1 (104411674): vascular endothelial growth factor receptor 1 [K05096; EC 2.7.10.1]
FLT4 (104413830): LOW QUALITY PROTEIN: vascular endothelial growth factor receptor 3 [K05097; EC 2.7.10.1]
KDR (104409530): vascular endothelial growth factor receptor 2 [K05098; EC 2.7.10.1]
NTRK3 (104411376): NT-3 growth factor receptor [K05101; EC 2.7.10.1]
MET (104410927): hepatocyte growth factor receptor [K05099; EC 2.7.10.1]
RET (104411708): proto-oncogene tyrosine-protein kinase receptor Ret [K05126; EC 2.7.10.1]
104408069: 1-phosphatidylinositol 4,5-bisphosphate phosphodiesterase delta-1-like [K05857; EC 3.1.4.11]
104409683: LOW QUALITY PROTEIN: 1-phosphatidylinositol 4,5-bisphosphate phosphodiesterase delta-3-like [K05857; EC 3.1.4.11]
PLCD4 (104413889): 1-phosphatidylinositol 4,5-bisphosphate phosphodiesterase delta-4 [K05857; EC 3.1.4.11]
PLCB4 (104407434): 1-phosphatidylinositol 4,5-bisphosphate phosphodiesterase beta-4 isoform X1 [K05858; EC 3.1.4.11]
PLCB2 (104407607): 1-phosphatidylinositol 4,5-bisphosphate phosphodiesterase beta-2 [K05858; EC 3.1.4.11]
104408755: LOW QUALITY PROTEIN: 1-phosphatidylinositol 4,5-bisphosphate phosphodiesterase beta-1-like [K05858; EC 3.1.4.11]
104405992: LOW QUALITY PROTEIN: 1-phosphatidylinositol 4,5-bisphosphate phosphodiesterase gamma-1-like [K01116; EC 3.1.4.11]
104412289: LOW QUALITY PROTEIN: 1-phosphatidylinositol 4,5-bisphosphate phosphodiesterase gamma-1-like [K01116; EC 3.1.4.11]
PLCG2 (104402843): 1-phosphatidylinositol 4,5-bisphosphate phosphodiesterase gamma-2 [K05859; EC 3.1.4.11]
PLCE1 (104403331): 1-phosphatidylinositol 4,5-bisphosphate phosphodiesterase epsilon-1 [K05860; EC 3.1.4.11]
ITPR1 (104407157): inositol 1,4,5-trisphosphate receptor type 1 isoform X1 [K04958]
104401715: inositol 1,4,5-trisphosphate receptor type 2 [K04959]
ITPR3 (104412975): LOW QUALITY PROTEIN: inositol 1,4,5-trisphosphate receptor type 3 [K04960]
CD38 (104412272): ADP-ribosyl cyclase/cyclic ADP-ribose hydrolase 1 [K01242; EC 3.2.2.6, 2.4.99.20]
TPCN1 (104402900): two pore calcium channel protein 1 [K16896]
TPCN2 (104413129): two pore calcium channel protein 2 [K14077]
104409034: mucolipin-1-like [K04992]
MCOLN2 (104408213): mucolipin-2 [K04993]
MCOLN3 (104399712): mucolipin-3 [K04994]
MCU (104411062): calcium uniporter protein, mitochondrial [K20858]
VDAC1 (104400318): voltage-dependent anion-selective channel protein 1 [K05862]
VDAC2 (104411577): voltage-dependent anion-selective channel protein 2 isoform X1 [K15040]
VDAC3 (104400836): voltage-dependent anion-selective channel protein 3 isoform X1 [K15041]
104400788: ADP/ATP translocase 2 [K05863]
104401806: ADP/ATP translocase 1-like [K05863]
104403251: ADP/ATP translocase 3-like [K05863]
PPIF (104411441): peptidyl-prolyl cis-trans isomerase F, mitochondrial [K09565; EC 5.2.1.8]
TNNC1 (104413267): troponin C, slow skeletal and cardiac muscles [K05865]
104401120: calmodulin-A [K02183]
CALML4 (104401906): calmodulin-like protein 4 [K02183]
104403064: LOW QUALITY PROTEIN: calmodulin-A-like [K02183]
104412744: calmodulin, striated muscle-like [K02183]
PHKG1 (104406610): phosphorylase b kinase gamma catalytic chain, skeletal muscle/heart isoform [K00871; EC 2.7.11.19]
104401633: phosphorylase b kinase regulatory subunit alpha, skeletal muscle isoform-like [K07190]
PHKA2 (104409440): phosphorylase b kinase regulatory subunit alpha, liver isoform [K07190]
104405076: LOW QUALITY PROTEIN: myosin light chain kinase, smooth muscle-like [K00907; EC 2.7.11.18]
MYLK (104407141): myosin light chain kinase, smooth muscle isoform X1 [K00907; EC 2.7.11.18]
MYLK3 (104407146): myosin light chain kinase 3 [K00907; EC 2.7.11.18]
104412795: LOW QUALITY PROTEIN: myosin light chain kinase 2, skeletal/cardiac muscle-like [K00907; EC 2.7.11.18]
CAMK1G (104410288): calcium/calmodulin-dependent protein kinase type 1G [K08794; EC 2.7.11.17]
104402169: calcium/calmodulin-dependent protein kinase type II subunit alpha [K04515; EC 2.7.11.17]
CAMK2D (104403481): calcium/calmodulin-dependent protein kinase type II subunit delta [K04515; EC 2.7.11.17]
104412815: calcium/calmodulin-dependent protein kinase type II subunit gamma-like [K04515; EC 2.7.11.17]
104404861: calcium/calmodulin-dependent protein kinase type IV-like [K05869; EC 2.7.11.17]
CAMK4 (104406576): calcium/calmodulin-dependent protein kinase type IV [K05869; EC 2.7.11.17]
104402580: serine/threonine-protein phosphatase 2B catalytic subunit gamma isoform-like [K04348; EC 3.1.3.16]
104404202: serine/threonine-protein phosphatase 2B catalytic subunit alpha isoform-like [K04348; EC 3.1.3.16]
PPP3CB (104409001): serine/threonine-protein phosphatase 2B catalytic subunit beta isoform isoform X1 [K04348; EC 3.1.3.16]
TFEB (104401909): LOW QUALITY PROTEIN: transcription factor EB [K15590]
NFATC1 (104411737): nuclear factor of activated T-cells, cytoplasmic 1 [K04446]
NFATC2 (104405455): nuclear factor of activated T-cells, cytoplasmic 2 [K17332]
NFATC3 (104400257): nuclear factor of activated T-cells, cytoplasmic 3 [K17333]
NOS1 (104404829): nitric oxide synthase, brain isoform X1 [K13240; EC 1.14.13.39]
104407941: LOW QUALITY PROTEIN: nitric oxide synthase, inducible-like [K13241; EC 1.14.13.39]
PDE1C (104403829): calcium/calmodulin-dependent 3',5'-cyclic nucleotide phosphodiesterase 1C isoform X1 [K13755; EC 3.1.4.17]
PDE1A (104409172): calcium/calmodulin-dependent 3',5'-cyclic nucleotide phosphodiesterase 1A [K13755; EC 3.1.4.17]
PTK2B (104407198): protein-tyrosine kinase 2-beta [K05871; EC 2.7.10.2]
ITPKA (104412430): inositol-trisphosphate 3-kinase A [K00911; EC 2.7.1.127]
104408442: protein kinase C alpha type [K02677; EC 2.7.11.13]
104405779: protein kinase C beta type [K19662; EC 2.7.11.13]
